Organism: Amborella trichopoda
Source: MapMan bin assignment (PLAZA 5.0)

Genes assigned to this bin (1):
- ATR0584G016

MapMan bin: Cell cycle organisation > DNA replication > elongation > DNA polymerase delta complex > component POLD1
Identifier: 13.2.3.2.1
Parent bin: Cell cycle organisation > DNA replication > elongation > DNA polymerase delta complex
